Phosphatidylglycerol biosynthesis in Tilletiaria anomala UBC 951

Class: Phospholipid metabolism. Proteins placed by automatic annotation (unreviewed entries).

Sub-pathway: phosphatidylglycerol from CDP-diacylglycerol
Step 1 of 2: CDP-diacylglycerol--glycerol-3-phosphate 1-phosphatidyltransferase (EC 2.7.8.5). Genes: K437DRAFT_211491 (A0A066W1B8)
  a CDP-1,2-diacyl-sn-glycerol + sn-glycerol 3-phosphate = a 1,2-diacyl-sn-glycero-3-phospho-(1'-sn-glycero-3'-phosphate) + CMP + H(+) [RHEA:12593]
